EMBL GEMs Deefgea rivuli DSM 18356: Aromatic Acid Breakdown
Organism: Deefgea rivuli DSM 18356
3 reactions and 4 genes.
The model file names no subsystems; reactions are grouped by the subsystem or pathway that their identifiers have in BiGG, VMH, KEGG or MetaCyc, so a group may be only a fragment of its pathway.

- H+ [periplasm] + 3 Hydroxyphenylacetic acid [periplasm] => H+ [cytosol] + 3 Hydroxyphenylacetic acid [cytosol]. HPA permease, encoded by WP_027469564.1.
- H+ + NADH + O2 + 3 Hydroxyphenylacetic acid => H2O + NAD+ + 3-4-Dihydroxyphenylacetate in the cytosol. HPA monooxygenase (EC 1.14.14.9), encoded by WP_027467520.1 and WP_035851645.1.
- Phenylacetic acid [extracellular space] <=> Phenylacetic acid [periplasm]. Phenylacetic acid transport via outer membrane porin, encoded by WP_035852711.1.